Coenzyme metabolism > chlorophyll metabolism > chlorophyll biosynthesis > Mg-protoporphyrin IX monomethylester cyclase complex > catalytic component CRD1
Chenopodium quinoa, MapMan bin assignment (MapMan store resource 546)

Identifier: 7.13.1.3.1
Parent bin: Coenzyme metabolism > chlorophyll metabolism > chlorophyll biosynthesis > Mg-protoporphyrin IX monomethylester cyclase complex

Genes assigned to this bin (2):
- aur62018443-ra
- aur62020990-ra
